Selenocysteinyl-tRNA(Sec) biosynthesis in Actinopolyspora mortivallis

Class: Aminoacyl-tRNA biosynthesis. Proteins placed by automatic annotation (unreviewed entries).

Sub-pathway: L-seryl-tRNA(Sec) from L-serine and tRNA(Sec)
Step 1 of 1: serine--tRNA ligase (EC 6.1.1.11). Genes: serS (CEP50_12470, A0A2T0GV68)
  tRNA(Sec) + L-serine + ATP = L-seryl-tRNA(Sec) + AMP + diphosphate + H(+) [RHEA:42580]
  tRNA(Ser) + L-serine + ATP = L-seryl-tRNA(Ser) + AMP + diphosphate + H(+) [RHEA:12292]

Sub-pathway: selenocysteinyl-tRNA(Sec) from L-seryl-tRNA(Sec) (bacterial route)
Step 1 of 1: L-seryl-tRNA(Sec) selenium transferase (EC 2.9.1.1). Genes: selA (CEP50_18320, A0A2T0GS11)
  L-seryl-tRNA(Sec) + selenophosphate + H(+) = L-selenocysteinyl-tRNA(Sec) + phosphate [RHEA:22728]
